Lysine degradation - Bacillus velezensis YAU B9601-Y2
KEGG pathway bqy00310
Organism: Bacillus velezensis YAU B9601-Y2 (Prokaryotes > Bacteria > Bacilli > Bacillus)
Derived from the reference map by orthology, which does not show that the pathway is active here.
Class: Metabolism > Amino acid metabolism

Reactions:
5-Aminopentanoate <=> 5-Oxopentanoate. 5-Aminopentanoate + 2-Oxoglutarate <=> 5-Oxopentanoate + L-Glutamate (R02274, EC 2.6.1.48). Catalysed by 4-aminobutyrate aminotransferase / (S)-3-amino-2-methylpropionate transaminase / 5-aminovalerate transaminase: gabT (MUS_0378).
5-Oxopentanoate <=> Glutarate. 5-Oxopentanoate + NAD+ + H2O <=> Glutarate + NADH + H+ (R02401, EC 1.2.1.20). Catalysed by succinate-semialdehyde dehydrogenase / glutarate-semialdehyde dehydrogenase: gabD (MUS_0379).
Acetoacetyl-CoA => Acetyl-CoA. 2 Acetyl-CoA <=> CoA + Acetoacetyl-CoA (R00238, EC 2.3.1.9). Catalysed by acetyl-CoA C-acetyltransferase: yhfS (MUS_1086), mmgA (MUS_2707).
L-Lysine <=> D-Lysine (R00460, EC 5.1.1.10). Catalysed by amino-acid racemase: racX (MUS_0503).
[Dihydrolipoyllysine-residue succinyltransferase] S-glutaryldihydrolipoyllysine => Glutaryl-CoA. Glutaryl-CoA + Enzyme N6-(dihydrolipoyl)lysine <=> CoA + [Dihydrolipoyllysine-residue succinyltransferase] S-glutaryldihydrolipoyllysine (R02571, EC 2.3.1.61). Catalysed by 2-oxoglutarate dehydrogenase E2 component (dihydrolipoamide succinyltransferase): odhB (MUS_2286).
Enzyme N6-(dihydrolipoyl)lysine => Enzyme N6-(lipoyl)lysine. Enzyme N6-(dihydrolipoyl)lysine + NAD+ <=> Enzyme N6-(lipoyl)lysine + NADH + H+ (R07618, EC 1.8.1.4). Catalysed by dihydrolipoyl dehydrogenase: acoL (MUS_0838), pdhD (MUS_1556), bfmBC (MUS_2696).
L-Lysine <=> (3S)-3,6-Diaminohexanoate (R00461, EC 5.4.3.2). Catalysed by lysine 2,3-aminomutase: kamA (MUS_2330).
Acetoacetate + Butanoyl-CoA => Acetoacetyl-CoA. Butanoyl-CoA + Acetoacetate <=> Butanoic acid + Acetoacetyl-CoA (R01365, EC 2.8.3.9). Catalysed by acetate CoA/acetoacetate CoA-transferase alpha subunit: yodS (MUS_2334); acetate CoA/acetoacetate CoA-transferase beta subunit: yodR (MUS_2333).
D-Lysine <=> 6-Amino-2-oxohexanoate. D-Lysine + 2-Oxo acid <=> 6-Amino-2-oxohexanoate + D-Amino acid (R02851, EC 2.6.1.21). Catalysed by D-alanine transaminase: dat (MUS_1006).
4-Trimethylammoniobutanal => 4-Trimethylammoniobutanoate. 4-Trimethylammoniobutanal + NAD+ + H2O <=> 4-Trimethylammoniobutanoate + NADH + H+ (R03283, EC 1.2.1.3). Catalysed by aldehyde dehydrogenase (NAD+): dhaS (MUS_2280), ywdH (MUS_3240), aldX (MUS_4381).

Compounds on the reference map, across all species:
Acetyl-CoA; 2-Oxoglutarate; Glycine; Succinate; L-Lysine; Thiamin diphosphate; Butanoyl-CoA; Acetoacetate; 2-Oxoadipate; Acetoacetyl-CoA; L-Pipecolate; 5-Aminopentanoate; N6-(L-1,3-Dicarboxypropyl)-L-lysine; (S)-2,3,4,5-Tetrahydropyridine-2-carboxylate; Carnitine; Glutarate; Glutaryl-CoA; D-Lysine; Crotonoyl-CoA; L-2-Aminoadipate; 5-Aminopentanamide; (R)-2-Hydroxyglutarate; (3S)-3,6-Diaminohexanoate; (S)-3-Hydroxybutanoyl-CoA; 4-Trimethylammoniobutanal; 4-Trimethylammoniobutanoate; (3S,5S)-3,5-Diaminohexanoate; Procollagen 5-hydroxy-L-lysine; (3S)-3-Hydroxy-N6,N6,N6-trimethyl-L-lysine; Cadaverine; Protein lysine; N6-Acetyl-L-lysine; 5-Acetamidopentanoate; (S)-2-Hydroxyglutarate; 6-Amino-2-oxohexanoate; 5-Oxopentanoate; 5-Phosphooxy-L-lysine; (S)-5-Amino-3-oxohexanoic acid; N6,N6,N6-Trimethyl-L-lysine; D-Lysopine; L-2-Aminoadipate 6-semialdehyde; Delta1-Piperideine-2-carboxylate; 5-(D-Galactosyloxy)-L-lysine-procollagen; (2R,5S)-2,5-Diaminohexanoate; L-3-Aminobutyryl-CoA; Protein N6-methyl-L-lysine; Protein N6,N6-dimethyl-L-lysine; Protein N6,N6,N6-trimethyl-L-lysine; 6-Acetamido-2-oxohexanoate; 2-Amino-5-oxohexanoate; [Dihydrolipoyllysine-residue succinyltransferase] S-glutaryldihydrolipoyllysine; 5-Aminopentanal; Enzyme N6-(lipoyl)lysine; Enzyme N6-(dihydrolipoyl)lysine; L-Hydroxylysine; 4-Carboxy-1-hydroxybutyryl-ThPP

Related pathways:
Citrate cycle (TCA cycle); Lysine biosynthesis; Penicillin and cephalosporin biosynthesis; Biotin metabolism
